One subsystem of EMBL GEMs Azorhizobium caulinodans ORS 571, a genome-scale metabolic model of Azorhizobium caulinodans ORS 571: 17 reactions and 19 genes.
The model file names no subsystems; reactions are grouped by the subsystem or pathway that their identifiers have in BiGG, VMH, KEGG or MetaCyc, so a group may be only a fragment of its pathway.

1. Alcohol dehydrogenase (ethanol, NADP), EC 1.1.1.1, 1.1.1.184, 1.1.1.2
   Ethanol + NADP+ <-> Acetaldehyde + H+ + NADPH  (cytosol)
   Genes: WP_012169357.1

2. Enolase, EC 4.2.1.11
   D-Glycerate 2-phosphate <-> H2O + Phosphoenolpyruvate  (cytosol)
   Genes: WP_012171585.1

3. Pyruvate kinase, EC 2.7.1.40
   ADP + H+ + Phosphoenolpyruvate -> ATP + Pyruvate  (cytosol)
   Genes: WP_012172014.1 or WP_012172835.1

4. Pyruvate-ferredoxin oxidoreductase, EC 1.2.7.1, 1.2.7.11
   CoA + Pyruvate + 2 Oxidized ferredoxin -> Acetyl-CoA + CO2 + H+ + 2 Reduced ferredoxin  (cytosol)

5. Fructose-bisphosphatase, EC 3.1.3.11
   D-Fructose 1,6-bisphosphate + H2O -> D-Fructose 6-phosphate + Phosphate  (cytosol)
   Genes: WP_012170339.1 or WP_012170377.1 or WP_012172788.1

6. Glucose-6-phosphate isomerase, EC 5.3.1.9
   D-Glucose 6-phosphate <-> D-Fructose 6-phosphate  (cytosol)
   Genes: WP_012172154.1

7. Hexokinase (D-glucose:ATP), EC 2.7.1.2
   ATP + D-Glucose -> ADP + D-Glucose 6-phosphate + H+  (cytosol)
   Genes: WP_012173118.1

8. PEPCK re, EC 4.1.1.32
   GTP + Oxaloacetate -> CO2 + GDP + Phosphoenolpyruvate  (cytosol)
   Genes: WP_012172583.1

9. Phosphoglycerate mutase, EC 5.4.2.12
   D-Glycerate 2-phosphate <-> 3-Phospho-D-glycerate  (cytosol)
   Genes: WP_012168687.1 or WP_012170279.1 or WP_012171195.1

10. Phosphoglycerate kinase, EC 2.7.2.3
   3-Phospho-D-glycerate + ATP <-> 3-Phospho-D-glyceroyl phosphate + ADP  (cytosol)
   Genes: WP_012169033.1

11. Glyceraldehyde-3-phosphate dehydrogenase, EC 1.2.1.59
   Glyceraldehyde 3-phosphate + NAD+ + Phosphate <-> 3-Phospho-D-glyceroyl phosphate + H+ + NADH  (cytosol)
   Genes: WP_012169034.1

12. Triose-phosphate isomerase, EC 5.3.1.1
   Dihydroxyacetone phosphate <-> Glyceraldehyde 3-phosphate  (cytosol)
   Genes: WP_012169033.1 or WP_043879251.1

13. 1,4-alpha-glucan branching enzyme (glycogen -> bglycogen), EC 2.4.1.18
   Glycogen -> Branching glycogen  (cytosol)
   Genes: WP_081434071.1

14. Glycogen phosphorylase, EC 2.4.1.1
   Branching glycogen + Phosphate -> D-Glucose 1-phosphate  (cytosol)

15. Glucose-1-phosphate adenylyltransferase, EC 2.7.7.27
   ATP + D-Glucose 1-phosphate + H+ -> ADPglucose + Diphosphate  (cytosol)
   Genes: WP_043878721.1

16. Glycogen synthase (ADPGlc), EC 2.4.1.21
   ADPglucose -> ADP + Glycogen + H+  (cytosol)

17. Glycogen debranching enzyme (bglycogen -> glycogen), EC 2.4.1.18
   Branching glycogen -> Glycogen  (cytosol)
   Genes: WP_043879388.1

Subsystem: Glycolysis / Gluconeogenesis